One subsystem of AGORA2 Fusicatenibacter saccharivorans ERR1022437, a genome-scale metabolic model of Fusicatenibacter saccharivorans ERR1022437, version 2.01: 10 reactions and 12 genes.

- D-Erythrose 4-phosphate + H2O + Phosphoenolpyruvate → 2-Dehydro-3-deoxy-D-arabino-heptonate 7-phosphate + phosphate in the cytosol. 3-deoxy-D-arabino-heptulosonate 7-phosphate synthetase (EC 4.1.2.15), encoded by unknown gene and ERR1022437.contigs.RAST.CDS.3052 and unknown gene.
- 2-Dehydro-3-deoxy-D-arabino-heptonate 7-phosphate → 3-Dehydroquinate + phosphate in the cytosol. 3-dehydroquinate synthase (EC 4.2.3.4), encoded by ERR1022437.contigs.RAST.CDS.2479.
- 3-Dehydroquinate → 3-Dehydroshikimate + H2O in the cytosol. 3-dehydroquinate dehydratase, irreversible (EC 4.2.1.10), encoded by ERR1022437.contigs.RAST.CDS.979.
- 3-Dehydroshikimate + H+ + NADPH ⇌ NADP+ + Shikimate in the cytosol. shikimate dehydrogenase (EC 1.1.1.25), encoded by ERR1022437.contigs.RAST.CDS.973 or ERR1022437.contigs.RAST.CDS.974.
- ATP + Shikimate → ADP + H+ + Shikimate 5-phosphate in the cytosol. shikimate kinase (EC 2.7.1.71), encoded by ERR1022437.contigs.RAST.CDS.2666 or ERR1022437.contigs.RAST.CDS.3412.
- Phosphoenolpyruvate + Shikimate 5-phosphate ⇌ 5-O-(1-Carboxyvinyl)-3-phosphoshikimate + phosphate in the cytosol. 3-phosphoshikimate 1-carboxyvinyltransferase (EC 2.5.1.19), encoded by ERR1022437.contigs.RAST.CDS.2378.
- 5-O-(1-Carboxyvinyl)-3-phosphoshikimate → chorismate + phosphate in the cytosol. chorismate synthase (EC 4.2.3.5), encoded by ERR1022437.contigs.RAST.CDS.1294.
- L-Arogenate + Oxaloacetate ⇌ L-aspartate + Prephenate in the cytosol. L-arogenate:2-oxoglutarate aminotransferase (EC 2.6.1.57), encoded by ERR1022437.contigs.RAST.CDS.3485.
- H+ + Prephenate → CO2 + H2O + keto-phenylpyruvate in the cytosol. prephenate dehydratase (EC 4.2.1.51), encoded by ERR1022437.contigs.RAST.CDS.681.
- 2-Oxoglutarate + L-phenylalanine ⇌ L-glutamate + keto-phenylpyruvate in the cytosol. Phenylalanine Transaminase (EC 2.6.1.1, 2.6.1.42, 2.6.1.5, 2.6.1.57, 2.6.1.58, 2.6.1.9), encoded by ERR1022437.contigs.RAST.CDS.3485 or (unknown gene and ERR1022437.contigs.RAST.CDS.1463).

Subsystem: Phenylalanine metabolism